Adenosylcobalamin biosynthesis in Ramlibacter lithotrophicus

Class: Cofactor biosynthesis. Proteins placed by automatic annotation (unreviewed entries).

Sub-pathway: cob(II)yrinate a,c-diamide from sirohydrochlorin (anaerobic route)
Step 10 of 10: cobyrinate a,c-diamide synthase (glutamine-hydrolyzing) (EC 6.3.5.11). Genes: cbiA (RAMLITH_14525, A0A7X6I765)
  cob(II)yrinate + 2 L-glutamine + 2 ATP + 2 H2O = cob(II)yrinate a,c diamide + 2 L-glutamate + 2 ADP + 2 phosphate + 2 H(+) [RHEA:26289]

Sub-pathway: adenosylcobalamin from cob(II)yrinate a,c-diamide
Step 2 of 7: corrinoid adenosyltransferase (EC 2.5.1.17). Genes: cobO (RAMLITH_10875, A0A7X6I6P7)
  2 cob(II)yrinate a,c diamide + reduced [electron-transfer flavoprotein] + 2 ATP = 2 adenosylcob(III)yrinate a,c-diamide + 2 triphosphate + oxidized [electron-transfer flavoprotein] + 3 H(+) [RHEA:11528]
  2 cob(II)alamin + reduced [electron-transfer flavoprotein] + 2 ATP = 2 adenosylcob(III)alamin + 2 triphosphate + oxidized [electron-transfer flavoprotein] + 3 H(+) [RHEA:28671]
Step 5 of 7: adenosylcobinamide-phosphate guanylyltransferase (EC 2.7.7.62); adenosylcobinamide kinase (EC 2.7.1.156). Genes: RAMLITH_10855 (A0A7X6DFN9)
  adenosylcob(III)inamide phosphate + GTP + H(+) = adenosylcob(III)inamide-GDP + diphosphate [RHEA:22712]
  adenosylcob(III)inamide + ATP = adenosylcob(III)inamide phosphate + ADP + H(+) [RHEA:15769]
  adenosylcob(III)inamide + GTP = adenosylcob(III)inamide phosphate + GDP + H(+) [RHEA:15765]
Step 7 of 7: adenosylcobinamide-GDP ribazoletransferase (EC 2.7.8.26). Genes: cobS (RAMLITH_10900, A0A7X6DFQ0)
  alpha-ribazole + adenosylcob(III)inamide-GDP = adenosylcob(III)alamin + GMP + H(+) [RHEA:16049]
  alpha-ribazole 5'-phosphate + adenosylcob(III)inamide-GDP = adenosylcob(III)alamin 5'-phosphate + GMP + H(+) [RHEA:23560]

Not placed at a step:
Other members. Genes: cobQ (RAMLITH_10890, A0A7X6DFR2), cobD (RAMLITH_16525, A0A7X6DHR9), cobD (RAMLITH_10880, A0A7X6I6K2)
